One subsystem of EMBL GEMs Sphingobium phenoxybenzoativorans SC 3, a genome-scale metabolic model of Sphingobium phenoxybenzoativorans SC 3: 3 reactions and 1 gene.
The model file names no subsystems; reactions are grouped by the subsystem or pathway that their identifiers have in BiGG, VMH, KEGG or MetaCyc, so a group may be only a fragment of its pathway.

1. FMN reductase  NADPH dependent
   FMN + H+ + NADPH -> NADP+ + Flavin mononucleotide reduced  (cytosol)

2. Menaquinol oxidase  71 protons
   2 H+ [cytosol] + 0.5 O2 [cytosol] + Menaquinol 7 [cytosol] -> H2O [cytosol] + 2 H+ [extracellular space] + Menaquinone 7 [cytosol]

3. NADH dehydrogenase  Menaquinone 7  no proton
   H+ + NADH + Menaquinone 7 -> NAD+ + Menaquinol 7  (cytosol)
   Genes: WP_031291854.1

Subsystem: Membrane bioenergetics